L-kynurenine degradation in Flavobacterium aurantiibacter

Class: Amino-acid degradation. Proteins placed by automatic annotation (unreviewed entries).

Sub-pathway: L-alanine and anthranilate from L-kynurenine
Step 1 of 1: kynureninase (EC 3.7.1.3). Genes: kynU (CHX27_06915, A0A255ZW03)
  3-hydroxy-L-kynurenine + H2O = 3-hydroxyanthranilate + L-alanine + H(+) [RHEA:25143]
  L-kynurenine + H2O = anthranilate + L-alanine + H(+) [RHEA:16813]
